Organism: Fragaria vesca
Source: MapMan bin assignment (PLAZA 5.0)

Genes assigned to this bin (2):
- FvH4_2g17220
- FvH4_3g34270

MapMan bin: External stimuli response > light > UV-A/blue light > phototropin-mediated photoperception > phototropin photoreceptor
Identifier: 26.1.2.2.1
Parent bin: External stimuli response > light > UV-A/blue light > phototropin-mediated photoperception
